O-Antigen nucleotide sugar biosynthesis - Mannheimia sp. USDA-ARS-USMARC-1261
KEGG pathway mvr00541
Organism: Mannheimia sp. USDA-ARS-USMARC-1261 (Prokaryotes > Bacteria > other Gammaproteobacteria > Mannheimia)
Derived from the reference map by orthology, which does not show that the pathway is active here.
Class: Metabolism > Glycan biosynthesis and metabolism

ADP-LDmanHep biosynthesis, sedoheptulose-7P => ADP-LDmanHep (module M00064, complete in this genome):
1) Sedoheptulose 7-phosphate <=> D-glycero-beta-D-manno-Heptose 7-phosphate (R05645, EC 5.3.1.28). Catalysed by D-sedoheptulose 7-phosphate isomerase: X781_10760.
2) D-glycero-beta-D-manno-Heptose 7-phosphate => D-glycero-beta-D-manno-Heptose 1,7-bisphosphate. ATP + D-glycero-beta-D-manno-Heptose 7-phosphate <=> ADP + D-glycero-beta-D-manno-Heptose 1,7-bisphosphate (R05646, EC 2.7.1.167). Catalysed by D-beta-D-heptose 7-phosphate kinase / D-beta-D-heptose 1-phosphate adenosyltransferase: X781_15020.
3) D-glycero-beta-D-manno-Heptose 1,7-bisphosphate => D-glycero-beta-D-manno-Heptose 1-phosphate. D-glycero-beta-D-manno-Heptose 1,7-bisphosphate + H2O <=> D-glycero-beta-D-manno-Heptose 1-phosphate + Orthophosphate (R05647, EC 3.1.3.82). Catalysed by D-glycero-D-manno-heptose 1,7-bisphosphate phosphatase: X781_14890.
4) D-glycero-beta-D-manno-Heptose 1-phosphate => ADP-D-glycero-beta-D-manno-heptose. ATP + D-glycero-beta-D-manno-Heptose 1-phosphate <=> Diphosphate + ADP-D-glycero-beta-D-manno-heptose (R05644, EC 2.7.7.70). Catalysed by D-beta-D-heptose 7-phosphate kinase / D-beta-D-heptose 1-phosphate adenosyltransferase: X781_15020.
5) ADP-D-glycero-beta-D-manno-heptose <=> ADP-L-glycero-beta-D-manno-heptose (R05176, EC 5.1.3.20). Catalysed by ADP-L-glycero-D-manno-heptose 6-epimerase: X781_1860.

CMP-KDO biosynthesis, ribulose-5P => CMP-KDO (module M00063, complete in this genome):
1) D-Ribulose 5-phosphate <=> D-Arabinose 5-phosphate. D-Arabinose 5-phosphate <=> D-Ribulose 5-phosphate (R01530, EC 5.3.1.13). Catalysed by arabinose-5-phosphate isomerase: X781_620.
2) D-Arabinose 5-phosphate => 3-Deoxy-D-manno-octulosonate 8-phosphate. 3-Deoxy-D-manno-octulosonate 8-phosphate + Orthophosphate <=> Phosphoenolpyruvate + D-Arabinose 5-phosphate + H2O (R03254, EC 2.5.1.55). Catalysed by 2-dehydro-3-deoxyphosphooctonate aldolase (KDO 8-P synthase): X781_17200.
3) 3-Deoxy-D-manno-octulosonate 8-phosphate => 3-Deoxy-D-manno-octulosonate. 3-Deoxy-D-manno-octulosonate 8-phosphate + H2O <=> 3-Deoxy-D-manno-octulosonate + Orthophosphate (R03350, EC 3.1.3.45). Catalysed by 3-deoxy-D-manno-octulosonate 8-phosphate phosphatase (KDO 8-P phosphatase): X781_3640.
4) 3-Deoxy-D-manno-octulosonate => CMP-3-deoxy-D-manno-octulosonate. CTP + 3-Deoxy-D-manno-octulosonate <=> Diphosphate + CMP-3-deoxy-D-manno-octulosonate (R03351, EC 2.7.7.38). Catalysed by 3-deoxy-manno-octulosonate cytidylyltransferase (CMP-KDO synthetase): X781_17400.

dTDP-D-Fuc4NAc biosynthesis, Glc-1P => dTDP-D-Fuc4NAc (module M01025, complete in this genome):
1) D-Glucose 1-phosphate => dTDP-glucose. dTTP + D-Glucose 1-phosphate <=> Diphosphate + dTDP-glucose (R02328, EC 2.7.7.24). Catalysed by glucose-1-phosphate thymidylyltransferase: X781_20020.
2) dTDP-glucose => dTDP-4-oxo-6-deoxy-D-glucose. dTDP-glucose <=> dTDP-4-oxo-6-deoxy-D-glucose + H2O (R06513, EC 4.2.1.46). Catalysed by dTDP-glucose 4,6-dehydratase: X781_20030.
3) dTDP-4-oxo-6-deoxy-D-glucose => dTDP-4-amino-4,6-dideoxy-D-galactose. dTDP-4-amino-4,6-dideoxy-D-galactose + 2-Oxoglutarate <=> dTDP-4-oxo-6-deoxy-D-glucose + L-Glutamate (R04438, EC 2.6.1.59). Catalysed by dTDP-4-amino-4,6-dideoxygalactose transaminase: X781_2170.
4) dTDP-4-amino-4,6-dideoxy-D-galactose => dTDP-4-acetamido-4,6-dideoxy-alpha-D-galactose. Acetyl-CoA + dTDP-4-amino-4,6-dideoxy-D-galactose <=> CoA + dTDP-4-acetamido-4,6-dideoxy-alpha-D-galactose (R10142, EC 2.3.1.210). Catalysed by dTDP-4-amino-4,6-dideoxy-D-galactose acyltransferase: X781_2160.

CMP-Neu5Ac biosynthesis, bacteria, UDP-GlcNAc => CMP-Neu5Ac (module M00922, complete in this genome):
1) UDP-N-acetyl-alpha-D-glucosamine => N-Acetyl-D-mannosamine. UDP-N-acetyl-alpha-D-glucosamine + H2O <=> N-Acetyl-D-mannosamine + UDP (R00414, EC 3.2.1.183). Catalysed by UDP-N-acetylglucosamine 2-epimerase (hydrolysing): X781_6010.
2) N-Acetyl-D-mannosamine => N-Acetylneuraminate. N-Acetylneuraminate + Orthophosphate <=> N-Acetyl-D-mannosamine + Phosphoenolpyruvate + H2O (R01804, EC 2.5.1.56). Catalysed by N-acetylneuraminate synthase: X781_5990.
3) N-Acetylneuraminate <=> CMP-N-acetylneuraminate. CTP + N-Acetylneuraminate <=> Diphosphate + CMP-N-acetylneuraminate (R01117, EC 2.7.7.43). Catalysed by N-acylneuraminate cytidylyltransferase: X781_6000.

GDP-DDmanHep biosynthesis, sedoheptulose-7P => GDP-DDmanHep (module M01028, partly present):
1) Sedoheptulose 7-phosphate <=> D-glycero-alpha-D-manno-Heptose 7-phosphate (R09769, EC 5.3.1.28). Catalysed by D-sedoheptulose 7-phosphate isomerase: X781_10760.
2) D-glycero-alpha-D-manno-Heptose 7-phosphate => D-glycero-alpha-D-manno-Heptose 1,7-bisphosphate. Reaction R09770. No gene is listed for this step.
3) D-glycero-alpha-D-manno-Heptose 1,7-bisphosphate => D-glycero-alpha-D-manno-Heptose 1-phosphate. D-glycero-alpha-D-manno-Heptose 1,7-bisphosphate + H2O <=> D-glycero-alpha-D-manno-Heptose 1-phosphate + Orthophosphate (R09771, EC 3.1.3.83). Catalysed by D-glycero-D-manno-heptose 1,7-bisphosphate phosphatase: X781_14890.
4) D-glycero-alpha-D-manno-Heptose 1-phosphate => GDP-D-glycero-alpha-D-manno-heptose. Reaction R09772. No gene is listed for this step.

Further reactions:
  N-Acetyl-D-mannosamine => N-Acetyl-D-mannosamine 6-phosphate. ATP + N-Acetyl-D-mannosamine <=> ADP + N-Acetyl-D-mannosamine 6-phosphate (R02705, EC 2.7.1.60). Catalysed by N-acylmannosamine kinase: X781_180.
  N-Acetyl-D-mannosamine 6-phosphate <=> N-Acetylneuraminate 9-phosphate. N-Acetylneuraminate 9-phosphate + Orthophosphate <=> N-Acetyl-D-mannosamine 6-phosphate + Phosphoenolpyruvate + H2O (R04435, EC 2.5.1.56). Catalysed by N-acetylneuraminate synthase: X781_5990.
  UDP-N-acetyl-D-mannosamine => UDP-N-acetyl-D-mannosaminouronate. UDP-N-acetyl-D-mannosamine + 2 NAD+ + H2O <=> UDP-N-acetyl-D-mannosaminouronate + 2 NADH + 2 H+ (R03317, EC 1.1.1.336). Catalysed by UDP-N-acetyl-D-mannosaminuronic acid dehydrogenase: X781_2150.
  N-Glycoloyl-neuraminate <=> CMP-N-glycoloylneuraminate. CTP + N-Glycoloyl-neuraminate <=> Diphosphate + CMP-N-glycoloylneuraminate (R04215, EC 2.7.7.43). Catalysed by N-acylneuraminate cytidylyltransferase: X781_6000.
  N-Acetylneuraminate => N-Acetyl-D-mannosamine. N-Acetylneuraminate <=> N-Acetyl-D-mannosamine + Pyruvate (R01811, EC 4.1.3.3). Catalysed by N-acetylneuraminate lyase: X781_170.
  D-Glucose 1-phosphate <=> UDP-glucose. UTP + D-Glucose 1-phosphate <=> Diphosphate + UDP-glucose (R00289, EC 2.7.7.9). Catalysed by UTP--glucose-1-phosphate uridylyltransferase: X781_11380.
  N-Acetyl-alpha-D-glucosamine 1-phosphate => UDP-N-acetyl-alpha-D-glucosamine. UTP + N-Acetyl-alpha-D-glucosamine 1-phosphate <=> Diphosphate + UDP-N-acetyl-alpha-D-glucosamine (R00416, EC 2.7.7.23). Catalysed by bifunctional UDP-N-acetylglucosamine pyrophosphorylase / glucosamine-1-phosphate N-acetyltransferase: X781_13510.

Modules complete in this genome:
  CMP-KDO biosynthesis, ribulose-5P => CMP-KDO (M00063)
  ADP-LDmanHep biosynthesis, sedoheptulose-7P => ADP-LDmanHep (M00064)
  CMP-Neu5Ac biosynthesis, bacteria, UDP-GlcNAc => CMP-Neu5Ac (M00922)
  dTDP-D-Fuc4NAc biosynthesis, Glc-1P => dTDP-D-Fuc4NAc (M01025)
